autophagy pathway
Rattus rattus, Rat Genome Database Pathway Ontology annotations

The autophagic pathway involves the sequestration of misfolded or long-lived proteins and of defective organelles within double membrane vesicles, and delivery of the cargo to lysosomes for degradation and recycling. It is also known as macroautophagy, or bulk autophagy.

Identifier: PW:0000278
Parent terms: is a cellular autophagy pathway
Evidence codes: ISO sequence orthology

Genes annotated directly (41):
- Uvrag (UV radiation resistance associated): ISO PMID:20034776
- Rab7a (RAB7A, member RAS oncogene family): ISO PMID:20548331
- Chmp3 (charged multivesicular body protein 3): ISO PMID:19535733
- Atg9b (autophagy related 9B): ISO PMID:20034776
- Snf8 (SNF8 subunit of ESCRT-II): ISO PMID:19535733
- Pik3c3 (phosphatidylinositol 3-kinase catalytic subunit type 3): ISO PMID:20034776
- Atg14 (autophagy related 14): ISO PMID:20034776
- Hgs (hepatocyte growth factor-regulated tyrosine kinase substrate): ISO PMID:19535733
- Atg10 (autophagy related 10): ISO PMID:15325588
- Rubcn (rubicon autophagy regulator): ISO PMID:20034776
- Atg3 (autophagy related 3): ISO PMID:15325588; ISO PMID:17110912
- Rab5a (RAB5A, member RAS oncogene family): ISO PMID:20548331
- Map1lc3b (microtubule associated protein 1 light chain 3 beta): ISO PMID:15325588
- Atg16l1 (autophagy related 16 like 1): ISO PMID:15325588
- Gabarapl2 (GABA type A receptor associated protein like 2): ISO PMID:15325588
- Tsg101 (tumor susceptibility 101): ISO PMID:19535733
- Pik3r4 (phosphoinositide-3-kinase regulatory subunit 4): ISO PMID:20034776
- Ulk1 (unc-51 like autophagy activating kinase 1): ISO PMID:15325588
- Gabarapl1 (GABA type A receptor associated protein like 1): ISO PMID:20562859
- Vamp3 (vesicle associated membrane protein 3): ISO PMID:20548331
- Map1lc3a (microtubule associated protein 1 light chain 3 alpha): ISO PMID:15325588; ISO PMID:17665967
- Rab11a (RAB11A, member RAS oncogene family): ISO PMID:20548331
- Becn1 (beclin 1): ISO PMID:15325588; ISO PMID:16697404
- Atg4c (autophagy related 4C cysteine peptidase): ISO PMID:15325588
- Atg9a (autophagy related 9A): ISO PMID:20034776
- Acp2 (acid phosphatase 2, lysosomal): ISO PMID:18690537
- Atg5 (autophagy related 5): ISO PMID:18059433; ISO PMID:20034776
- Atg16l2 (autophagy related 16 like 2): ISO PMID:15325588
- Atg12 (autophagy related 12): ISO PMID:15325588; ISO PMID:18059433
- Rb1cc1 (RB1 inducible coiled-coil 1): ISO PMID:20034776
- Atg4d (autophagy related 4D cysteine peptidase): ISO PMID:15325588
- Gabarap (GABA type A receptor-associated protein): ISO PMID:15325588
- Vamp7 (vesicle associated membrane protein 7): ISO PMID:20548331
- Vps4a (vacuolar protein sorting 4 homolog A): ISO PMID:19535733
- Rab33b (RAB33B, member RAS oncogene family): ISO PMID:20548331
- Lamp2 (lysosomal associated membrane protein 2): ISO PMID:20548331
- Lamp1 (lysosomal associated membrane protein 1): ISO PMID:18690537; ISO PMID:20548331
- Atg4b (autophagy related 4B cysteine peptidase): ISO PMID:15325588
- Atg13 (autophagy related 13): ISO PMID:20034776
- Atg7 (autophagy related 7): ISO PMID:15325588; ISO PMID:17665967
- Chmp2b (charged multivesicular body protein 2B): ISO PMID:19535733
